Vitamin B12 metabolism in Butyricicoccus pullicaecorum 1 2
Subsystem of AGORA2 Butyricicoccus pullicaecorum 1 2, a genome-scale metabolic model of Butyricicoccus pullicaecorum 1 2, version 2.01. It holds 30 reactions and 24 genes.

1. Cobinamide adenyltransferase (CBIAT), EC 2.5.1.17
   ATP + Cobinamide + H+ ⇌ Adenosyl cobinamide + triphosphate(5-)  (cytosol)
   Genes: g.31101.CDS.972
   MetaNetX MNXR81868

2. Adenosyl cobinamide kinase (ADOCBIK), EC 2.7.1.156
   Adenosyl cobinamide + ATP → Adenosyl cobinamide phosphate + ADP + H+  (cytosol)
   Genes: g.31101.CDS.2788
   MetaNetX MNXR81559

3. Adenosyl cobinamide phosphate guanyltransferase (ACBIPGT), EC 2.7.1.156
   Adenosyl cobinamide phosphate + GTP + H+ → Adenosine-GDP-cobinamide + Diphosphate  (cytosol)
   Genes: 1203606.4.2497_35.peg
   MetaNetX MNXR356

4. Adenosylcobalamin 5-phosphate synthase (ADOCBLS), EC 3.1.3.73
   Adenosine-GDP-cobinamide + N1-(alpha-D-ribosyl)-5,6-dimethylbenzimidazole → Adenosylcobalamin + GMP + H+  (cytosol)
   Genes: 1203606.4.513_38.peg
   MetaNetX MNXR81563

5. Adenosyl cobinamide kinase (GTP) (ADOCBIK2), EC 2.7.1.156
   Adenosyl cobinamide + GTP → Adenosyl cobinamide phosphate + GDP + H+  (cytosol)
   Genes: g.31101.CDS.2788
   MetaNetX MNXR85460

6. NADH cobIIalamin oxidoreductase (CBL2D), EC 1.16.1.4
   2 Cob(I)alamin + H+ + NAD+ ⇌ 2 Cob(II)alamin + NADH  (cytosol)
   Genes: g.31101.CDS.1579
   MetaNetX MNXR84736

7. precorrin-3B C17-methyltransferase (CPC3MT), EC 2.1.1.131
   S-Adenosyl-L-methionine + cobalt-precorrin 3 → S-Adenosyl-L-homocysteine + cobalt-precorrin 4  (cytosol)
   Genes: 1203606.4.523_8.peg or 1203606.4.525_7.peg
   MetaNetX MNXR68567

8. S adenosyl L methionine precorrin 1 C methyltransferase (P1CM)
   S-Adenosyl-L-methionine + Precorrin 1 ⇌ S-Adenosyl-L-homocysteine + dihydrosirohydrochlorin  (cytosol)
   Genes: g.31101.CDS.143
   MetaNetX MNXR6043

9. S adenosyl L methionine uroporphyrinogen III C methyltransferase (UPP3MT3)
   S-Adenosyl-L-methionine + Uroporphyrinogen III ⇌ S-Adenosyl-L-homocysteine + H+ + Precorrin 1  (cytosol)
   Genes: g.31101.CDS.143
   MetaNetX MNXR5475

10. precorrin-2 C20-methyltransferase (PC20M), EC 2.1.1.130
   S-Adenosyl-L-methionine + dihydrosirohydrochlorin → S-Adenosyl-L-homocysteine + H+ + Precorrin 3 A  (cytosol)
   Genes: 1203606.4.527.peg
   MetaNetX MNXR4115

11. sirohydrochlorin cobaltochelatase (SHCHCC), EC 4.99.1.3
   Co2+ + dihydrosirohydrochlorin → cobalt-precorrin 2 + 3 H+  (cytosol)
   Genes: 1203606.4.peg.506
   MetaNetX MNXR82402

12. sirohydrochlorin dehydrogenase (NAD) (SHCHD2), EC 1.3.1.76, 2.1.1.107
   dihydrosirohydrochlorin + NAD+ → H+ + NADH + sirohydrochlorin  (cytosol)
   Genes: 1203606.4.520_2.peg
   MetaNetX MNXR69898

13. sirohydrochlorin cobaltochelatase, irreversible (SHCHCC2), EC 4.99.1.3
   Co2+ + sirohydrochlorin → cobalt-precorrin 2 + H+  (cytosol)
   Genes: 1203606.4.506_3.peg
   MetaNetX MNXR85382

14. Precorrin-5 C1-methyltransferase, step 2 (CPC5MT2)
   S-Adenosyl-L-methionine + Cobalt-precorrin-5b → S-Adenosyl-L-homocysteine + cobalt-precorrin 6  (cytosol)
   Genes: 1203606.4.528_14.peg
   MetaNetX MNXR71638

15. precorrin-6A reductase (CPC6R), EC 1.3.1.54
   cobalt-precorrin 6 + H+ + NADPH → cobalt-dihydro-precorrin 6 + NADP+  (cytosol)
   Genes: 1203606.4.522_15.peg
   MetaNetX MNXR82030

16. precorrin-6Y C5,15-methyltransferase (decarboxylating) (CPC6MT), EC 2.1.1.132
   2 S-Adenosyl-L-methionine + cobalt-dihydro-precorrin 6 → 2 S-Adenosyl-L-homocysteine + CO2 + cobalt-precorrin 8 + H+  (cytosol)
   Genes: 1203606.4.517_22_18.peg
   MetaNetX MNXR71639

17. precorrin-8X methylmutase (CPC8MM), EC 5.4.1.2
   cobalt-precorrin 8 ⇌ Cobyrinate  (cytosol)
   Genes: 1203606.4.507_25.peg
   MetaNetX MNXR82041

18. Cob(II)yrinate a,c-diamide synthase (glutamine-hydrolysing) (CYRDAS), EC 6.3.1.-
   2 ATP + Cobyrinate + 2 L-glutamine + H2O → 2 ADP + Cob(II)yrinate a,c diamide + 2 L-glutamate + H+ + Diphosphate  (cytosol)
   Genes: 1203606.4.516_28.peg
   MetaNetX MNXR82083

19. cob(II)yrinic acid a,c-diamide reductase (CYRDAR), EC 1.16.8.1
   2 Cob(II)yrinate a,c diamide + NADH → 2 Cob(I)yrinate a,c diamide + H+ + NAD+  (cytosol)
   Genes: 1203606.4.peg.508
   MetaNetX MNXR71302

20. cob(I)yrinic acid a,c-diamide adenosyltransferase (CYRDAAT), EC 2.5.1.17
   ATP + Cob(I)yrinate a,c diamide + H+ → Adenosyl cobyrinate diamide + triphosphate(5-)  (cytosol)
   Genes: 1203606.4.1173_31.peg or 1203606.4.508_29.peg
   MetaNetX MNXR82082

21. adenosylcobyric acid synthase (glutamine-hydrolysing) (ADCYRS), EC 6.3.5.10
   Adenosyl cobyrinate diamide + 4 ATP + 4 L-glutamine + 4 H2O → adenosyl-cobyric acid + 4 ADP + 4 L-glutamate + 4 H+ + 4 phosphate  (cytosol)
   Genes: 1203606.4.509.peg
   MetaNetX MNXR81554

22. adenosylcobinamide-phosphate synthase (ADCPS2), EC 6.3.1.10
   adenosyl-cobyric acid + D-1-Aminopropan-2-ol O-phosphate + ATP → Adenosyl cobinamide phosphate + ADP + H+ + phosphate  (cytosol)
   Genes: 1203606.4.511_33.peg
   MetaNetX MNXR469

23. precorrin-3B C17-methyltransferase (PC17M), EC 2.1.1.131
   S-Adenosyl-L-methionine + Precorrin 3B → S-Adenosyl-L-homocysteine + 3 H+ + Precorrin 4  (cytosol)
   Genes: 1203606.4.523_8.peg or 1203606.4.525_7.peg
   MetaNetX MNXR4114

24. precorrin-4 C11-methyltransferase (PC11M), EC 2.1.1.133
   S-Adenosyl-L-methionine + Precorrin 4 → S-Adenosyl-L-homocysteine + H+ + Precorrin 5  (cytosol)
   Genes: 1203606.4.526.peg
   MetaNetX MNXR4113

25. precorrin-6A reductase (PC6AR), EC 1.3.1.54
   H+ + NADPH + Precorrin 6A → NADP+ + Precorrin 6B  (cytosol)
   Genes: 1203606.4.522_15.peg
   MetaNetX MNXR83575

26. precorrin-6Y C5,15-methyltransferase (decarboxylating) (PC6YM), EC 2.1.1.132
   2 S-Adenosyl-L-methionine + Precorrin 6B → 2 S-Adenosyl-L-homocysteine + CO2 + 2 H+ + Precorrin 8  (cytosol)
   Genes: 1203606.4.517_22_18.peg
   MetaNetX MNXR82040

27. precorrin-8X methylmutase (PC8XM), EC 5.4.1.2
   H+ + Precorrin 8 → Hydrogenobyrinate  (cytosol)
   Genes: 1203606.4.507_25.peg
   MetaNetX MNXR83577

28. Hydrogenobyrinate  <=> Hydrogenobyrinate a,c diamide (R05224), EC 6.3.5.9, 6.3.5.11
   2 ATP + 2 L-glutamine + H2O + Hydrogenobyrinate → 2 ADP + 2 L-glutamate + H+ + Hydrogenobyrinate a,c diamide + Diphosphate  (cytosol)
   Genes: 1203606.4.516_28.peg
   MetaNetX MNXR69835

29. alpha-ribazole 5-phosphate phosphatase (RZ5PP), EC 3.1.3.-
   N1-(5-Phospho-alpha-D-ribosyl)-5,6-dimethylbenzimidazole + H2O → phosphate + N1-(alpha-D-ribosyl)-5,6-dimethylbenzimidazole  (cytosol)
   MetaNetX MNXR4671

30. threonine-phosphate decarboxylase (THRPD), EC 4.1.1.81
   H+ + L-Threonine O-3-phosphate → D-1-Aminopropan-2-ol O-phosphate + CO2  (cytosol)
   Genes: 1203606.4.510.peg
   MetaNetX MNXR5061

Genes: 1203606.4.2497_35.peg, 1203606.4.511_33.peg, 1203606.4.509.peg, g.31101.CDS.2788, 1203606.4.513_38.peg, g.31101.CDS.972, g.31101.CDS.1579, 1203606.4.523_8.peg, 1203606.4.525_7.peg, 1203606.4.528_14.peg, 1203606.4.517_22_18.peg, 1203606.4.522_15.peg, 1203606.4.507_25.peg, 1203606.4.1173_31.peg, 1203606.4.508_29.peg, 1203606.4.peg.508, 1203606.4.516_28.peg, g.31101.CDS.143, 1203606.4.526.peg, 1203606.4.527.peg, 1203606.4.peg.506, 1203606.4.506_3.peg, 1203606.4.520_2.peg, 1203606.4.510.peg